MapMan bin: Protein homeostasis > ubiquitin-proteasome system > N-degron pathways > Arg/N-degron pathway > N-terminal modification > cysteine oxidase (PCO)
Species: Digitaria exilis
Database: MapMan bin assignment (PLAZA 5.0)
Identifier: 19.2.1.2.1.1
Parent bin: Protein homeostasis > ubiquitin-proteasome system > N-degron pathways > Arg/N-degron pathway > N-terminal modification

Genes assigned to this bin (25):
Dexi6A01G0015980 Dexi9B01G0013390 Dexi9B01G0013750 Dexi9A01G0014610 Dexi3B01G0037880 Dexi3A01G0014720 Dexi9B01G0013730 Dexi9B01G0013790 Dexi3A01G0035930 Dexi2A01G0020320 Dexi7A01G0022270 Dexi7A01G0019350 Dexi7B01G0019630 Dexi2B01G0019160 Dexi9A01G0014830 Dexi7A01G0018830 Dexi9A01G0015130 Dexi7B01G0023030 Dexi9B01G0013720 Dexi9A01G0014880 Dexi9A01G0014890 Dexi5B01G0003720 Dexi3B01G0014920 Dexi6B01G0015200 Dexi7B01G0020160
